Molybdopterin biosynthesis in Onishia taeanensis

Class: Cofactor biosynthesis. Proteins placed by automatic annotation (unreviewed entries).

Member: molybdopterin synthase (EC 2.8.1.12). Genes: SAMN05216571_11278 (A0A1G7U1Q1)
  2 [molybdopterin-synthase sulfur-carrier protein]-C-terminal-Gly-aminoethanethioate + cyclic pyranopterin phosphate + H2O = molybdopterin + 2 [molybdopterin-synthase sulfur-carrier protein]-C-terminal Gly-Gly + 2 H(+) [RHEA:26333]
Member: molybdopterin molybdotransferase (EC 2.10.1.1). Genes: SAMN05216571_103146 (A0A1G7Q8T6), SAMN05216571_11276 (A0A1G7U0J0)
  adenylyl-molybdopterin + molybdate = Mo-molybdopterin + AMP + H(+) [RHEA:35047]
Member: GTP 3',8-cyclase (EC 4.1.99.22). Genes: moaA (SAMN05216571_11279, A0A1G7U0T2)
  GTP + AH2 + S-adenosyl-L-methionine = (8S)-3',8-cyclo-7,8-dihydroguanosine 5'-triphosphate + 5'-deoxyadenosine + L-methionine + A + H(+) [RHEA:49576]
Member: cyclic pyranopterin monophosphate synthase (EC 4.6.1.17). Genes: moaC (SAMN05216571_11277, A0A1G7U1M6)
  (8S)-3',8-cyclo-7,8-dihydroguanosine 5'-triphosphate = cyclic pyranopterin phosphate + diphosphate [RHEA:49580]
Other members. Genes: SAMN05216571_103147 (A0A1G7Q8U7)
